# Protein translocation > endoplasmic reticulum

Organism: Cenchrus purpureus
Source: MapMan bin assignment (PLAZA 5.0)

Protein translocation > endoplasmic reticulum > co-translational insertion system (64):
GWHGAORA000270 GWHGAORA001338 GWHGAORA003519 GWHGAORA003532 GWHGAORA004329 GWHGAORA004371 GWHGAORA004384 GWHGAORA004410 GWHGAORA005719 GWHGAORA006253 GWHGAORA010117 GWHGAORA010138 GWHGAORA010850 GWHGAORA015557 GWHGAORA015570 GWHGAORA016288 GWHGAORA016617 GWHGAORA018071 GWHGAORA019732 GWHGAORA019733 GWHGAORA020054 GWHGAORA021320 GWHGAORA021331 GWHGAORA021368 GWHGAORA023503
GWHGAORA024020 GWHGAORA026710 GWHGAORA027831 GWHGAORA027853 GWHGAORA028361 GWHGAORA029132 GWHGAORA029261 GWHGAORA030663 GWHGAORA031425 GWHGAORA031499 GWHGAORA032650 GWHGAORA038488 GWHGAORA038499 GWHGAORA039226 GWHGAORA039378 GWHGAORA039449 GWHGAORA043161 GWHGAORA043684 GWHGAORA044910 GWHGAORA044984 GWHGAORA045732 GWHGAORA045760 GWHGAORA046742 GWHGAORA049646 GWHGAORA050541
GWHGAORA050824 GWHGAORA050825 GWHGAORA052782 GWHGAORA054060 GWHGAORA054110 GWHGAORA055044 GWHGAORA056270 GWHGAORA056276 GWHGAORA056620 GWHGAORA057210 GWHGAORA057330 GWHGAORA058521 GWHGAORA059427 GWHGAORA063157

Protein translocation > endoplasmic reticulum > GET post-translational insertion system (10):
- GWHGAORA007324
- GWHGAORA007510
- GWHGAORA020810
- GWHGAORA033699
- GWHGAORA033736
- GWHGAORA041211
- GWHGAORA048298
- GWHGAORA048471
- GWHGAORA053235
- GWHGAORA063733

Identifier: 23.3
Parent bin: Protein translocation
Child terms with annotated genes: Protein translocation > endoplasmic reticulum > co-translational insertion system (64); Protein translocation > endoplasmic reticulum > GET post-translational insertion system (10)
